Organism: Limnospira indica PCC 8005, genome GCF_000973065.1 (Cyanobacteriota); 6 of 9 orthologous groups of one pathway present.

- SecA, Preprotein translocase subunit SecA (COG0653): XZ46_RS18450 (WP_006624357.1, 929 aa)
- SecE, Preprotein translocase subunit SecE (COG0690): XZ46_RS26125 (WP_006622645.1, 74 aa)
- SecY, Preprotein translocase subunit SecY (COG0201): XZ46_RS04660 (WP_006621327.1, 438 aa)
- Srp, Signal recognition particle GTPase Srp/Ffh (COG0541): XZ46_RS06215 (WP_006620988.1, 471 aa)
- FtsY, Signal recognition particle GTPase FtsY (COG0552): XZ46_RS13295 (WP_008050994.1, 534 aa)
- YidC, Membrane protein insertase Oxa1/YidC/SpoIIIJ (COG0706): XZ46_RS01225 (WP_006622022.1, 391 aa)
Not found in this genome: SecB (COG1952), SecG (COG1314), Oxa1 (COG1422)

Pathway or system: Sec pathway.
